Pyrimidine metabolism in Dickeya paradisiaca NCPPB 2511
Subsystem of EMBL GEMs Dickeya paradisiaca NCPPB 2511, a genome-scale metabolic model of Dickeya paradisiaca NCPPB 2511. It holds 3 reactions and 2 genes.
The model file names no subsystems; reactions are grouped by the subsystem or pathway that their identifiers have in BiGG, VMH, KEGG or MetaCyc, so a group may be only a fragment of its pathway.

reaction | equation | compartment | EC | gene rule | PMID
ITP:cytidine 5'-phosphotransferase | Cytidine + ITP => CMP + H+ + IDP | cytosol | 2.7.1.48 | WP_012764008.1 | -
Nucleoside-triphosphatase (UTP) | H2O + UTP => H+ + Phosphate + UDP | cytosol | 3.6.1.5 | WP_015855203.1 | -
Uridine kinase (ITP:Uridine) | ITP + Uridine => H+ + IDP + UMP | cytosol | 2.7.1.48 | WP_012764008.1 | -

Genes: WP_012764008.1, WP_015855203.1